Pathway: C5-Branched dibasic acid metabolism - Okeanomitos corallinicola
KEGG pathway ocf00660
Organism: Okeanomitos corallinicola (Prokaryotes > Bacteria > Cyanobacteriota > Okeanomitos)
Derived from the reference map by orthology, which does not show that the pathway is active here.
Only part of this genome's gene assignments is listed here.
Class: Metabolism > Carbohydrate metabolism

[Isoleucine biosynthesis, pyruvate => 2-oxobutanoate (module M00535, partly present)]
1. Pyruvate => (R)-2-Methylmalate. Reaction R07399.
2. (R)-2-Methylmalate <=> 2-Methylmaleate. (R)-2-Methylmalate <=> 2-Methylmaleate + H2O (R03896, EC 4.2.1.35). Catalysed by 3-isopropylmalate/(R)-2-methylmalate dehydratase large subunit: leuC (WJM97_15045); 3-isopropylmalate/(R)-2-methylmalate dehydratase small subunit: leuD (WJM97_15035).
3. 2-Methylmaleate <=> D-erythro-3-Methylmalate. 2-Methylmaleate + H2O <=> D-erythro-3-Methylmalate (R03898, EC 4.2.1.35). Catalysed by 3-isopropylmalate/(R)-2-methylmalate dehydratase large subunit: leuC; 3-isopropylmalate/(R)-2-methylmalate dehydratase small subunit: leuD.
4. D-erythro-3-Methylmalate <=> 2-Oxobutanoate. 2-Oxobutanoate + CO2 + NADH + H+ <=> D-erythro-3-Methylmalate + NAD+ (R00994, EC 1.1.1.85). Catalysed by 3-isopropylmalate dehydrogenase: leuB (WJM97_12180).

[Further reactions]
* Pyruvate => (S)-2-Acetolactate. (S)-2-Acetolactate + CO2 <=> 2 Pyruvate (R00226, EC 2.2.1.6). Catalysed by acetolactate synthase I/III small subunit: ilvN (WJM97_03165).
